TCA cycle in Muribaculum intestinale YL27

Genome GCF_001688845.2 (Bacteroidota); 6 of 16 orthologous groups present.

- LeuB, Isocitrate dehydrogenase (COG0473; EC 1.1.1.42): A4V02_RS04295 (WP_068960358.1, 347 aa)
  D-threo-isocitrate + NADP(+) = 2-oxoglutarate + CO2 + NADPH
- SdhA, Succinate dehydrogenase, flavoprotein subunit (COG1053; EC 1.3.5.1): A4V02_RS00685 (WP_068961944.1, 659 aa), A4V02_RS09225 (WP_068962094.1, 622 aa)
  a quinone + succinate = fumarate + a quinol
- SdhB/FrdB, Succinate dehydrogenase, Fe-S protein subunit (COG0479; EC 1.3.5.1): A4V02_RS00690 (WP_068959807.1, 249 aa)
  a quinone + succinate = fumarate + a quinol
- TtdA, Fumarate hydratase class I, N-terminal domain (COG1951; EC 4.2.1.2): A4V02_RS10490 (WP_068961363.1, 549 aa)
  (S)-malate = fumarate + H2O
- FumA, Fumarate hydratase class I, C-terminal domain (COG1838; EC 4.2.1.2): A4V02_RS10490 (WP_068961363.1, 549 aa)
  (S)-malate = fumarate + H2O
- Mdh, Malate dehydrogenase (COG0039; EC 1.1.1.37): A4V02_RS05285 (WP_068960532.1, 332 aa), A4V02_RS09765 (WP_068961251.1, 311 aa)
  (S)-malate + NAD(+) = oxaloacetate + NADH + H(+)
Not found in this genome: GltA (COG0372), AcnA (COG1048), AcnB (COG1049), Icd (COG0538), IcdM (COG2838), SucA (COG0567), SucD (COG0074), SucC (COG0045), FumC (COG0114), AllD (COG2055)
